CMP-3-deoxy-D-manno-octulosonate biosynthesis in Elizabethkingia argenteiflava

Class: Nucleotide-sugar biosynthesis. Proteins placed by automatic annotation (unreviewed entries).

Sub-pathway: CMP-3-deoxy-D-manno-octulosonate from 3-deoxy-D-manno-octulosonate and CTP
Step 1 of 1: 3-deoxy-manno-octulosonate cytidylyltransferase (EC 2.7.7.38). Genes: kdsB (GNY06_06190, A0A845PTL2)
  3-deoxy-alpha-D-manno-oct-2-ulosonate + CTP = CMP-3-deoxy-beta-D-manno-octulosonate + diphosphate [RHEA:23448]
